EMBL GEMs Bacillus niacini NBRC 15566: Sulfur metabolism
Organism: Bacillus niacini NBRC 15566
5 reactions and 2 genes.
The model file names no subsystems; reactions are grouped by the subsystem or pathway that their identifiers have in BiGG, VMH, KEGG or MetaCyc, so a group may be only a fragment of its pathway.

1. Adenosine 5'-phosphosulfate reductase;, EC 1.8.4.10
   Adenosine 5'-phosphosulfate + Reduced thioredoxin → AMP + 2 H+ + Sulfite + Oxidized thioredoxin  (cytosol)
   Genes: WP_063251894.1

2. Thiosulfate Reductase, EC 2.8.1.3
   2 Reduced glutathione + Thiosulfate ⇌ Oxidized glutathione + Hydrogen sulfide + Sulfite  (cytosol)

3. FMNH2 dependent monooxygenase
   Reduced FMN + O2 + Taurine → Aminoacetaldehyde + FMN + H+ + H2O + Sulfite  (cytosol)

4. Aminoacetaldehyde oxidation
   Aminoacetaldehyde + H2O + NAD+ → Glycine + 2 H+ + NADH  (cytosol)
   Genes: WP_063251759.1

5. Metanesulfonate reductase  NADPH2, EC 1.8.2.2
   3 H2O + 3 NADP+ + Methanethiol ⇌ 4 H+ + Methanesulfonate + 3 NADPH  (cytosol)

Genes: WP_063251759.1, WP_063251894.1